Organism: Eremothecium gossypii ATCC 10895. Proteins placed by automatic annotation (unreviewed entries).

Other members. Genes: AGOS_AEL247W (Q758K8), AGOS_AEL273C (Q758M8), AGOS_ADR299W (Q759H9), AGOS_ADR180C (Q759U3), AGOS_ADL220C (Q75AZ0), AGOS_ABL120W (Q75DZ3), AGOS_AAL108C (Q75F36)

Pathway: glycosylphosphatidylinositol-anchor biosynthesis (glycolipid biosynthesis) in Eremothecium gossypii ATCC 10895.
